Organism: Mus musculus (translated from human by orthology)
Evidence: text mining, prediction, high-throughput screens or automatic expansion of pathway diagrams; not curated as such by hand

Text-mined or predicted regulation:
Transcription factors without a cited paper, each regulates transcription of [this gene product]: Cebpa, E2f1, E2f4, Ets1, Fos, Foxa1, Prdm14, Runx1, Spi1, Stat1, Tfap2c [PAZAR, DoRothEA confidence D]; Ctcf [ARACNe-GTEx, PAZAR, DoRothEA confidence D]; Ep300 [ENCODE-proximal]; Znf639 [ReMap, DoRothEA confidence D]

Target: Cnot6
Identifier: Q8K3P5
Protein name: CCR4-NOT transcription complex subunit 6